# Ribosome biogenesis in eukaryotes - Streptomyces aurantiacus
KEGG pathway sgm03008
Organism: Streptomyces aurantiacus (Prokaryotes > Bacteria > Actinomycetota > Streptomyces)
Derived from the reference map by orthology, which does not show that the pathway is active here.
Class: Genetic Information Processing > Translation

Genes
- rnc (GCM10017557_22920): ribonuclease 3 [K03685; EC 3.1.26.3]
- orn (GCM10017557_52840): oligoribonuclease [K13288; EC 3.1.-.-]
